# O-Antigen repeat unit biosynthesis - Bifidobacterium pseudocatenulatum
KEGG pathway bpsc00542
Organism: Bifidobacterium pseudocatenulatum (Prokaryotes > Bacteria > Actinomycetota > Bifidobacterium)
Genes are placed on KEGG's reference pathway by orthology. The organism may not use every step.
Class: Metabolism > Glycan biosynthesis and metabolism

O-antigen is a repetitive glycan polymer synthesized as the most variable part in the lipopolysaccharide (LPS) biosynthesis (map00541). Structural diversity of O-antigen repeat units results from genetic diversity as summarized here for completely sequenced Escherichia coli genomes, many of which are for pathogenic strains.

Genes:
* BBPC_0486: putative undecaprenyl-phosphate alpha-N-acetylglucosaminyltransferase [K02851; EC 2.7.8.33, 2.7.8.35]
